# Vitamin B6 metabolism - Planococcus faecalis
KEGG pathway pfae00750
Organism: Planococcus faecalis (Prokaryotes > Bacteria > Bacilli > Planococcus)
The steps and any description are KEGG's general ones. This genome's genes are matched to them by orthology.
Class: Metabolism > Metabolism of cofactors and vitamins

[Reactions]
  D-Ribose 5-phosphate + D-Glyceraldehyde 3-phosphate + L-Glutamine => Pyridoxal phosphate. D-Ribose 5-phosphate + D-Glyceraldehyde 3-phosphate + L-Glutamine <=> Pyridoxal phosphate + L-Glutamate + 3 H2O + Orthophosphate (R10089, EC 4.3.3.6). Catalysed by pyridoxal 5'-phosphate synthase pdxS subunit: AJGP001_00070; pyridoxal 5'-phosphate synthase pdxT subunit: AJGP001_00075.
  O-Phospho-4-hydroxy-L-threonine => 4-Hydroxy-L-threonine. O-Phospho-4-hydroxy-L-threonine + H2O <=> 4-Hydroxy-L-threonine + Orthophosphate (R05086, EC 4.2.3.1). Catalysed by threonine synthase: AJGP001_12745.
  Pyridoxal => Pyridoxal phosphate. ATP + Pyridoxal <=> ADP + Pyridoxal phosphate (R00174, EC 2.7.1.35). Catalysed by pyridoxine kinase: AJGP001_14225.
  Pyridoxine => Pyridoxine phosphate. ATP + Pyridoxine <=> ADP + Pyridoxine phosphate (R01909, EC 2.7.1.35). Catalysed by pyridoxine kinase: AJGP001_14225.
  Pyridoxamine => Pyridoxamine phosphate. ATP + Pyridoxamine <=> ADP + Pyridoxamine phosphate (R02493, EC 2.7.1.35). Catalysed by pyridoxine kinase: AJGP001_14225.

[Compounds on the reference map, across all species]
Pyridoxal phosphate; L-Glutamine; D-Ribose 5-phosphate; D-Glyceraldehyde 3-phosphate; Succinate semialdehyde; Pyridoxal; Glycolaldehyde; D-Erythrose 4-phosphate; Pyridoxine; Pyridoxamine; Pyridoxine phosphate; Pyridoxamine phosphate; 4-Pyridoxate; 4-Pyridoxolactone; 2-(Acetamidomethylene)succinate; 3-Hydroxy-2-methylpyridine-5-carboxylate; 4-Phospho-D-erythronate; 2-(Hydroxymethyl)-4-oxobutanoate; 3-Hydroxy-2-methylpyridine-4,5-dicarboxylate; 2-(Hydroxymethyl)-3-(acetamidomethylene)succinate; 3-Hydroxy-4-hydroxymethyl-2-methylpyridine-5-carboxylate; 2-Methyl-3-hydroxy-5-formylpyridine-4-carboxylate; Isopyridoxal; 5-Pyridoxolactone; 2-Oxo-3-hydroxy-4-phosphobutanoate; O-Phospho-4-hydroxy-L-threonine; 4-Hydroxy-L-threonine; 2-Amino-3-oxo-4-phosphonooxybutyrate; 3-Amino-2-oxopropyl phosphate

[Modules complete in this genome]
  Pyridoxal phosphate biosynthesis, R5P + glyceraldehyde-3P + glutamine => pyridoxal-P (M00916)

[Related pathways]
  Glycolysis / Gluconeogenesis; Pentose phosphate pathway; Glyoxylate and dicarboxylate metabolism; Butanoate metabolism; Thiamine metabolism
